A KEGG organism pathway
Organism: Ktedonobacteria bacterium brp13 (Prokaryotes > Bacteria > Chloroflexota > unclassified Ktedonobacteria)
Genes are placed on KEGG's reference pathway by orthology. The organism may not use every step.

Genes:
  ccbrp13_r00030: 16S ribosomal RNA [K01977]
  ccbrp13_r00060: 16S ribosomal RNA [K01977]
  ccbrp13_r00100: 16S ribosomal RNA [K01977]
  ccbrp13_r00120: 16S ribosomal RNA [K01977]
  ccbrp13_r00130: 16S ribosomal RNA [K01977]
  ccbrp13_r00190: 16S ribosomal RNA [K01977]
  ccbrp13_r00220: 16S ribosomal RNA [K01977]
  ccbrp13_r00240: 16S ribosomal RNA [K01977]
  ccbrp13_r00280: 16S ribosomal RNA [K01977]
  ccbrp13_r00020: 23S ribosomal RNA [K01980]
  ccbrp13_r00040: 23S ribosomal RNA [K01980]
  ccbrp13_r00070: 23S ribosomal RNA [K01980]
  ccbrp13_r00090: 23S ribosomal RNA [K01980]
  ccbrp13_r00110: 23S ribosomal RNA [K01980]
  ccbrp13_r00140: 23S ribosomal RNA [K01980]
  ccbrp13_r00200: 23S ribosomal RNA [K01980]
  ccbrp13_r00230: 23S ribosomal RNA [K01980]
  ccbrp13_r00250: 23S ribosomal RNA [K01980]
  ccbrp13_r00290: 23S ribosomal RNA [K01980]
  ccbrp13_r00180: 5S ribosomal RNA [K01985]
  ccbrp13_18600: 30S ribosomal protein S1 [K02945]
  ccbrp13_28840: S1 RNA-binding domain-containing protein [K02945]
  ccbrp13_58100: 30S ribosomal protein S2 [K02967]
  ccbrp13_49280: 30S ribosomal protein S3 [K02982]
  rpsD (ccbrp13_49470): 30S ribosomal protein S4 [K02986]
  ccbrp13_49390: 30S ribosomal protein S5 [K02988]
  ccbrp13_49600: 30S ribosomal protein S6 [K02990]
  rpsG (ccbrp13_49180): 30S ribosomal protein S7 [K02992]
  rpsH (ccbrp13_49360): 30S ribosomal protein S8 [K02994]
  rpsI (ccbrp13_49520): 30S ribosomal protein S9 [K02996]
  rpsJ (ccbrp13_49210): 30S ribosomal protein S10 [K02946]
  rpsK (ccbrp13_49460): 30S ribosomal protein S11 [K02948]
  rpsL (ccbrp13_49170): 30S ribosomal protein S12 [K02950]
  ccbrp13_49450: 30S ribosomal protein S13 [K02952]
  rpsZ (ccbrp13_49350): 30S ribosomal protein S14 type Z [K02954]
  rpsO (ccbrp13_43820): 30S ribosomal protein S15 [K02956]
  rpsP (ccbrp13_23860): 30S ribosomal protein S16 [K02959]
  ccbrp13_49310: 30S ribosomal protein S17 [K02961]
  rpsR (ccbrp13_49580): 30S ribosomal protein S18 [K02963]
  rpsS (ccbrp13_49260): 30S ribosomal protein S19 [K02965]
  rpsT (ccbrp13_39070): 30S ribosomal protein S20 [K02968]
  rpsU (ccbrp13_40360): 30S ribosomal protein S21 [K02970]
  rplA (ccbrp13_43910): 50S ribosomal protein L1 [K02863]
  rplB (ccbrp13_49250): 50S ribosomal protein L2 [K02886]
  rplC (ccbrp13_49220): 50S ribosomal protein L3 [K02906]
  rplD (ccbrp13_49230): 50S ribosomal protein L4 [K02926]
  ccbrp13_49340: 50S ribosomal protein L5 [K02931]
  rplF (ccbrp13_49370): 50S ribosomal protein L6 [K02933]
  rplI (ccbrp13_53110): 50S ribosomal protein L9 [K02939]
  rplJ (ccbrp13_43840): 50S ribosomal protein L10 [K02864]
  rplK (ccbrp13_43920): 50S ribosomal protein L11 [K02867]
  rplL (ccbrp13_43830): 50S ribosomal protein L7/L12 [K02935]
  ccbrp13_49510: 50S ribosomal protein L13 [K02871]
  rplN (ccbrp13_49320): 50S ribosomal protein L14 [K02874]
  rplO (ccbrp13_49410): 50S ribosomal protein L15 [K02876]
  ccbrp13_49290: 50S ribosomal protein L16 [K02878]
  ccbrp13_49490: similar to 39S ribosomal protein L17, mitochondrial [K02879]
  rplR (ccbrp13_49380): 50S ribosomal protein L18 [K02881]
  rplS (ccbrp13_39080): 50S ribosomal protein L19 [K02884]
  ccbrp13_49630: 50S ribosomal protein L20 [K02887]
  rplU (ccbrp13_50190): 50S ribosomal protein L21 [K02888]
  ccbrp13_49270: 50S ribosomal protein L22 [K02890]
  rplW (ccbrp13_49240): 50S ribosomal protein L23 [K02892]
  ccbrp13_49330: 50S ribosomal protein L24 [K02895]
  rplY (ccbrp13_49960): 50S ribosomal protein L25 [K02897]
  rpmA (ccbrp13_50180): 50S ribosomal protein L27 [K02899]
  ccbrp13_52820: 50S ribosomal protein L28 [K02902]
  ccbrp13_49300: 50S ribosomal protein L29 [K02904]
  rpmD (ccbrp13_49400): 50S ribosomal protein L30 [K02907]
  rpmF (ccbrp13_38710): 50S ribosomal protein L32 [K02911]
  rpmG (ccbrp13_43950): 50S ribosomal protein L33 [K02913]
  rpmH (ccbrp13_42910): 50S ribosomal protein L34 [K02914]

The pathway described above: Ribosome - Ktedonobacteria bacterium brp13
KEGG pathway kbb03010
Class: Genetic Information Processing > Translation
